Organism: Velazquezella soli. Proteins placed by automatic annotation (unreviewed entries).

Sub-pathway: succinate from succinyl-CoA (ligase route)
Step 1 of 1: succinate--CoA ligase (ADP-forming) (EC 6.2.1.5); succinate--CoA ligase (GDP-forming) (EC 6.2.1.4). Genes: sucD (F4695_002081, A0A7X0JL64)
  succinate + ATP + CoA = succinyl-CoA + ADP + phosphate [RHEA:17661]
  GTP + succinate + CoA = succinyl-CoA + GDP + phosphate [RHEA:22120]
Step 1 of 1: succinate--CoA ligase (ADP-forming) (EC 6.2.1.5); succinate--CoA ligase (GDP-forming) (EC 6.2.1.4); malate--CoA ligase (EC 6.2.1.9). Genes: sucC (F4695_002082, A0A7X0JJL0)
  succinate + ATP + CoA = succinyl-CoA + ADP + phosphate [RHEA:17661]
  GTP + succinate + CoA = succinyl-CoA + GDP + phosphate [RHEA:22120]
  (S)-malate + ATP + CoA = (S)-malyl-CoA + ADP + phosphate [RHEA:26193]

Sub-pathway: fumarate from succinate (eukaryal route)
Step 1 of 1: succinate dehydrogenase (EC 1.3.5.1). Genes: F4695_002087 (A0A7X0JJJ3), F4695_002086 (A0A7X0JL65)
  a quinone + succinate = fumarate + a quinol [RHEA:40523]

Sub-pathway: (S)-malate from fumarate
Step 1 of 1: fumarate hydratase (EC 4.2.1.2). Genes: fumC (F4695_000128, A0A7X0MPU9)
  (S)-malate = fumarate + H2O [RHEA:12460]

Sub-pathway: oxaloacetate from (S)-malate (quinone route)
Step 1 of 1: malate dehydrogenase (quinone) (EC 1.1.5.4). Genes: mqo (F4695_000506, A0A7X0JI91)
  (S)-malate + a quinone = a quinol + oxaloacetate [RHEA:46012]

Sub-pathway: isocitrate from oxaloacetate
Step 1 of 2: citrate synthase (unknown stereospecificity) (EC 2.3.3.16); citrate (Si)-synthase (EC 2.3.3.1). Genes: F4695_002923 (A0A7X0MTR9)
  oxaloacetate + acetyl-CoA + H2O = citrate + CoA + H(+) [RHEA:16845]
Step 2 of 2: aconitate hydratase (EC 4.2.1.3); 2-methylisocitrate dehydratase (EC 4.2.1.99). Genes: F4695_002130 (A0A7X0JLE0)
  citrate = D-threo-isocitrate [RHEA:10336]
  (2S,3R)-3-hydroxybutane-1,2,3-tricarboxylate = 2-methyl-cis-aconitate + H2O [RHEA:17941]

Not placed at a step:
Other members. Genes: F4695_002088 (A0A7X0JJG2)

Pathway: tricarboxylic acid cycle (carbohydrate metabolism) in Velazquezella soli.
